A KEGG organism pathway
Organism: Ictidomys tridecemlineatus (thirteen-lined ground squirrel) (Eukaryotes > Animals > Mammals > Rodents)
Projected from a reference pathway through KEGG orthologs, so not all of it need apply to this organism.

Genes
* Get3 (101957466): arsenite/tail-anchored protein-transporting ATPase [K01551; EC 7.3.2.7, 7.3.-.-]
* Srp14 (101956599): signal recognition particle subunit SRP14 [K03104]
* Srp19 (101958771): signal recognition particle subunit SRP19 [K03105]
* Srp54 (101965130): signal recognition particle subunit SRP54 [K03106; EC 3.6.5.4]
* Srp68 (101966151): signal recognition particle subunit SRP68 [K03107]
* Srp72 (101961883): signal recognition particle subunit SRP72 [K03108]
* Srp9 (101960289): signal recognition particle subunit SRP9 [K03109]
* Oxa1l (101957955): YidC/Oxa1 family membrane protein insertase [K03217]
* Sec61g (101960330): protein transport protein SEC61 subunit gamma and related proteins [K07342]
* Sec61b (101970924): protein transport protein SEC61 subunit beta [K09481]
* Hspa5 (101974907): endoplasmic reticulum chaperone BiP [K09490; EC 5.6.1.10]
* Sec63 (101969306): translocation protein SEC63 [K09540]
* Immp1l (101971029): mitochondrial inner membrane protease subunit 1 [K09647; EC 3.4.21.-]
* 120890357: mitochondrial inner membrane protease subunit 2 [K09648; EC 3.4.21.-]
* Sec61a1 (101964721): protein transport protein SEC61 subunit alpha [K10956]
* Sec61a2 (101966680): protein transport protein SEC61 subunit alpha [K10956]
* Srprb (101971503): signal recognition particle receptor subunit beta [K12272]
* Sec62 (101965067): translocation protein SEC62 [K12275]
* Spcs1 (101977047): signal peptidase complex subunit 1 [K12946; EC 3.4.-.-]
* Spcs2 (101954986): signal peptidase complex subunit 2 [K12947; EC 3.4.-.-]
* Spcs3 (101955086): signal peptidase complex subunit 3 [K12948; EC 3.4.-.-]
* 101975415: signal peptidase complex subunit 3 [K12948; EC 3.4.-.-]
* Sec11a (101957011): signal peptidase I [K13280; EC 3.4.21.89]
* Sec11c (106144794): signal peptidase I [K13280; EC 3.4.21.89]
* Srpra (101969307): signal recognition particle receptor subunit alpha [K13431]
* Sgta (101963539): small glutamine-rich tetratricopeptide repeat-containing protein alpha [K16365]
* Get4 (101965213): Golgi to ER traffic protein 4 [K23387]
* Ubl4b (101970784): ubiquitin-like protein 4 [K23388]
* Ubl4a (101978264): ubiquitin-like protein 4 [K23388]
* Bag6 (101961953): large proline-rich protein BAG6 [K23390]
* Tmem208 (101955243): SRP-independent targeting protein 2 [K27164]

This pathway is Protein export - Ictidomys tridecemlineatus (thirteen-lined ground squirrel).
KEGG pathway iti03060
Class: Genetic Information Processing > Folding, sorting and degradation

The protein export is the active transport of proteins from the cytoplasm to the exterior of the cell, or to the periplasmic compartment in Gram-negative bacteria. The sec dependent pathway is the general protein export system that transports newly synthesized proteins into or across the cell membrane. The translocation channel is formed from a conserved trimeric membrane protein complex, called the Sec61/SecY complex. The twin-arginine translocation (Tat) pathway is another protein transport system that transports folded proteins in bacteria, archaea, and chloroplasts. Many Tat systems comprise three functionally different membrane proteins, TatA, TatB, and TatC, but TatA and TatE seem to have overlapping functions, with TatA having by far the more important role.
